Organism: Trifolium pratense
Source: MapMan bin assignment (PLAZA 5.0)

Genes assigned to this bin (3):
- TPR.G11389
- TPR.G33190
- TPR.G6113

MapMan bin: Cell cycle organisation > cytokinesis > preprophase microtubule organization > mitosis division plane protein (TAN1)
Identifier: 13.4.1.3
Parent bin: Cell cycle organisation > cytokinesis > preprophase microtubule organization
